Lipid metabolism > lipid degradation > phospholipase activities > phospholipase C activities > phospholipase C (nPLC)
Brassica rapa, MapMan bin assignment (PLAZA 5.0)

Identifier: 5.7.2.3.1
Parent bin: Lipid metabolism > lipid degradation > phospholipase activities > phospholipase C activities

Genes assigned to this bin (6):
BraA06t24989Z, BraA04t17624Z, BraA01t02438Z, BraA10t42840Z, BraA01t04576Z, BraA05t23113Z
